A KEGG organism pathway
Organism: Streptomyces albireticuli (Prokaryotes > Bacteria > Actinomycetota > Streptomyces)
Projected from a reference pathway through KEGG orthologs, so not all of it need apply to this organism.

[Reaction sequence 1]
Step 1: Propanoyl-CoA => (S)-Methylmalonyl-CoA. ATP + Propanoyl-CoA + HCO3- <=> ADP + Orthophosphate + (S)-Methylmalonyl-CoA (R01859, EC 6.4.1.3). Catalysed by acetyl-CoA/propionyl-CoA/long-chain acyl-CoA carboxylase, biotin carboxylase, biotin carboxyl carrier protein: bccA (SMD11_2577), bccA (SMD11_6038); propionyl-CoA/long-chain acyl-CoA carboxylase carboxyl transferase subunit: SMD11_2566; acyl-CoA carboxylase epsilon subunit: SMD11_2567.
Step 2: (S)-Methylmalonyl-CoA <=> (R)-Methylmalonyl-CoA. (R)-Methylmalonyl-CoA <=> (S)-Methylmalonyl-CoA (R02765, EC 5.1.99.1). Catalysed by methylmalonyl-CoA/ethylmalonyl-CoA epimerase: SMD11_2182.
Step 3: (R)-Methylmalonyl-CoA <=> Succinyl-CoA (R00833, EC 5.4.99.2). Catalysed by methylmalonyl-CoA mutase: SMD11_5758, SMD11_5759; methylmalonyl-CoA mutase, N-terminal domain: SMD11_2655.

[Reaction sequence 2 (genes listed for only part of it)]
Step 1: L-Leucine <=> 4-Methyl-2-oxopentanoate. L-Leucine + 2-Oxoglutarate <=> 4-Methyl-2-oxopentanoate + L-Glutamate (R01090, EC 2.6.1.42). Catalysed by branched-chain amino acid aminotransferase: SMD11_2037, SMD11_5486.
Step 2: 4-Methyl-2-oxopentanoate + Enzyme N6-(lipoyl)lysine => [Dihydrolipoyllysine-residue (2-methylpropanoyl)transferase] S-(3-methylbutanoyl)dihydrolipoyllysine. 4-Methyl-2-oxopentanoate + Thiamin diphosphate <=> 3-Methyl-1-hydroxybutyl-ThPP + CO2 (R07601, EC 1.2.4.4). Catalysed by 2-oxoisovalerate dehydrogenase E1 component subunit alpha: SMD11_3492, SMD11_3506; 2-oxoisovalerate dehydrogenase E1 component subunit beta: SMD11_3493, SMD11_3507. Then: 3-Methyl-1-hydroxybutyl-ThPP + Enzyme N6-(lipoyl)lysine <=> [Dihydrolipoyllysine-residue (2-methylpropanoyl)transferase] S-(3-methylbutanoyl)dihydrolipoyllysine + Thiamin diphosphate (R07602, EC 1.2.4.4). Catalysed by 2-oxoisovalerate dehydrogenase E1 component subunit alpha: SMD11_3492, SMD11_3506; 2-oxoisovalerate dehydrogenase E1 component subunit beta: SMD11_3493, SMD11_3507.
Step 3: [Dihydrolipoyllysine-residue (2-methylpropanoyl)transferase] S-(3-methylbutanoyl)dihydrolipoyllysine => 3-Methylbutanoyl-CoA + Enzyme N6-(dihydrolipoyl)lysine. 3-Methylbutanoyl-CoA + Enzyme N6-(dihydrolipoyl)lysine <=> CoA + [Dihydrolipoyllysine-residue (2-methylpropanoyl)transferase] S-(3-methylbutanoyl)dihydrolipoyllysine (R04097, EC 2.3.1.168). Catalysed by 2-oxoisovalerate dehydrogenase E2 component (dihydrolipoyl transacylase): SMD11_3494, SMD11_3508.
Step 4: Enzyme N6-(dihydrolipoyl)lysine => Enzyme N6-(lipoyl)lysine. Enzyme N6-(dihydrolipoyl)lysine + NAD+ <=> Enzyme N6-(lipoyl)lysine + NADH + H+ (R07618, EC 1.8.1.4). Catalysed by dihydrolipoyl dehydrogenase: SMD11_1501, SMD11_4881.
Step 5: From the product of step 3: 3-Methylbutanoyl-CoA => 3-Methylcrotonyl-CoA. 3-Methylbutanoyl-CoA + FAD <=> 3-Methylcrotonyl-CoA + FADH2 (R04095, EC 1.3.8.7). Catalysed by acyl-CoA dehydrogenase: SMD11_0141, SMD11_5325, SMD11_6662.
Step 6: 3-Methylcrotonyl-CoA => 3-Methylglutaconyl-CoA. ATP + 3-Methylcrotonyl-CoA + HCO3- <=> ADP + Orthophosphate + 3-Methylglutaconyl-CoA (R04138, EC 6.4.1.4). Catalysed by 3-methylcrotonyl-CoA carboxylase alpha subunit: bccA (SMD11_4400); 3-methylcrotonyl-CoA carboxylase beta subunit: SMD11_4401.
Step 7: 3-Methylglutaconyl-CoA <=> (S)-3-Hydroxy-3-methylglutaryl-CoA. Reaction R02085. No gene is listed for this step.
Step 8: (S)-3-Hydroxy-3-methylglutaryl-CoA => Acetoacetate. (S)-3-Hydroxy-3-methylglutaryl-CoA <=> Acetyl-CoA + Acetoacetate (R01360, EC 4.1.3.4). Catalysed by hydroxymethylglutaryl-CoA lyase: SMD11_4399.

[Further reactions]
  3-Methyl-2-oxobutanoic acid + Thiamin diphosphate => 2-Methyl-1-hydroxypropyl-ThPP. 3-Methyl-2-oxobutanoic acid + Thiamin diphosphate <=> 2-Methyl-1-hydroxypropyl-ThPP + CO2 (R07599, EC 1.2.4.4). Catalysed by 2-oxoisovalerate dehydrogenase E1 component subunit alpha: SMD11_3492, SMD11_3506; 2-oxoisovalerate dehydrogenase E1 component subunit beta: SMD11_3493, SMD11_3507.
  2-Methyl-1-hydroxypropyl-ThPP + Enzyme N6-(lipoyl)lysine <=> [Dihydrolipoyllysine-residue (2-methylpropanoyl)transferase] S-(2-methylpropanoyl)dihydrolipoyllysine + Thiamin diphosphate (R07600, EC 1.2.4.4). Catalysed by 2-oxoisovalerate dehydrogenase E1 component subunit alpha: SMD11_3492, SMD11_3506; 2-oxoisovalerate dehydrogenase E1 component subunit beta: SMD11_3493, SMD11_3507.
  (S)-3-Methyl-2-oxopentanoic acid + Thiamin diphosphate => 2-Methyl-1-hydroxybutyl-ThPP. (S)-3-Methyl-2-oxopentanoic acid + Thiamin diphosphate <=> 2-Methyl-1-hydroxybutyl-ThPP + CO2 (R07603, EC 1.2.4.4). Catalysed by 2-oxoisovalerate dehydrogenase E1 component subunit alpha: SMD11_3492, SMD11_3506; 2-oxoisovalerate dehydrogenase E1 component subunit beta: SMD11_3493, SMD11_3507.
  Enzyme N6-(lipoyl)lysine + 2-Methyl-1-hydroxybutyl-ThPP => [Dihydrolipoyllysine-residue (2-methylpropanoyl)transferase] S-(2-methylbutanoyl)dihydrolipoyllysine + Thiamin diphosphate. 2-Methyl-1-hydroxybutyl-ThPP + Enzyme N6-(lipoyl)lysine <=> [Dihydrolipoyllysine-residue (2-methylpropanoyl)transferase] S-(2-methylbutanoyl)dihydrolipoyllysine + Thiamin diphosphate (R07604, EC 1.2.4.4). Catalysed by 2-oxoisovalerate dehydrogenase E1 component subunit alpha: SMD11_3492, SMD11_3506; 2-oxoisovalerate dehydrogenase E1 component subunit beta: SMD11_3493, SMD11_3507.
  [Dihydrolipoyllysine-residue (2-methylpropanoyl)transferase] S-(2-methylbutanoyl)dihydrolipoyllysine => (S)-2-Methylbutanoyl-CoA + Enzyme N6-(dihydrolipoyl)lysine. (S)-2-Methylbutanoyl-CoA + Enzyme N6-(dihydrolipoyl)lysine <=> CoA + [Dihydrolipoyllysine-residue (2-methylpropanoyl)transferase] S-(2-methylbutanoyl)dihydrolipoyllysine (R03174, EC 2.3.1.168). Catalysed by 2-oxoisovalerate dehydrogenase E2 component (dihydrolipoyl transacylase): SMD11_3494, SMD11_3508.
  (S)-2-Methylbutanoyl-CoA => 2-Methylbut-2-enoyl-CoA. (S)-2-Methylbutanoyl-CoA + Acceptor <=> 2-Methylbut-2-enoyl-CoA + Reduced acceptor (R03172, EC 1.3.8.5, 1.3.8.7). Catalysed by acyl-CoA dehydrogenase: SMD11_0141, SMD11_5325, SMD11_6662; short-chain 2-methylacyl-CoA dehydrogenase: acdH (SMD11_4398).
  2-Methylbut-2-enoyl-CoA => (2S,3S)-3-Hydroxy-2-methylbutanoyl-CoA. (2S,3S)-3-Hydroxy-2-methylbutanoyl-CoA <=> 2-Methylbut-2-enoyl-CoA + H2O (R04204, EC 4.2.1.17). Catalysed by enoyl-CoA hydratase: SMD11_2115, paaF (SMD11_6375); 3-hydroxyacyl-CoA dehydrogenase / enoyl-CoA hydratase / 3-hydroxybutyryl-CoA epimerase: fadJ (SMD11_1128).
  (2S,3S)-3-Hydroxy-2-methylbutanoyl-CoA <=> 2-Methylacetoacetyl-CoA. (2S,3S)-3-Hydroxy-2-methylbutanoyl-CoA + NAD+ <=> 2-Methylacetoacetyl-CoA + NADH + H+ (R04203, EC 1.1.1.35). Catalysed by 3-hydroxyacyl-CoA dehydrogenase / enoyl-CoA hydratase / 3-hydroxybutyryl-CoA epimerase: fadJ.
  2-Methylacetoacetyl-CoA => Propanoyl-CoA + Acetyl-CoA. Propanoyl-CoA + Acetyl-CoA <=> CoA + 2-Methylacetoacetyl-CoA (R00927, EC 2.3.1.16). Catalysed by acetyl-CoA acyltransferase: SMD11_0782, SMD11_1536, SMD11_4756.
  Acetyl-CoA <=> Acetoacetyl-CoA. 2 Acetyl-CoA <=> CoA + Acetoacetyl-CoA (R00238, EC 2.3.1.16, 2.3.1.9). Catalysed by acetyl-CoA C-acetyltransferase: SMD11_0782, SMD11_4756, SMD11_1129, SMD11_2181, SMD11_4145, SMD11_5904, SMD11_6625; acetyl-CoA acyltransferase: SMD11_0782, SMD11_1536, SMD11_4756.
  [Dihydrolipoyllysine-residue (2-methylpropanoyl)transferase] S-(2-methylpropanoyl)dihydrolipoyllysine => 2-Methylpropanoyl-CoA + Enzyme N6-(dihydrolipoyl)lysine. 2-Methylpropanoyl-CoA + Enzyme N6-(dihydrolipoyl)lysine <=> CoA + [Dihydrolipoyllysine-residue (2-methylpropanoyl)transferase] S-(2-methylpropanoyl)dihydrolipoyllysine (R02662, EC 2.3.1.168). Catalysed by 2-oxoisovalerate dehydrogenase E2 component (dihydrolipoyl transacylase): SMD11_3494, SMD11_3508.
  2-Methylpropanoyl-CoA => 2-Methylprop-2-enoyl-CoA. 2-Methylpropanoyl-CoA + Acceptor <=> 2-Methylprop-2-enoyl-CoA + Reduced acceptor (R02661, EC 1.3.8.5, 1.3.8.7). Catalysed by acyl-CoA dehydrogenase: SMD11_0141, SMD11_5325, SMD11_6662; short-chain 2-methylacyl-CoA dehydrogenase: acdH.
  2-Methylprop-2-enoyl-CoA => (S)-3-Hydroxyisobutyryl-CoA. 2-Methylprop-2-enoyl-CoA + H2O <=> (S)-3-Hydroxyisobutyryl-CoA (R04224, EC 4.2.1.17). Catalysed by enoyl-CoA hydratase: SMD11_2115, paaF; 3-hydroxyacyl-CoA dehydrogenase / enoyl-CoA hydratase / 3-hydroxybutyryl-CoA epimerase: fadJ.
  (S)-3-Hydroxyisobutyrate <=> (S)-Methylmalonate semialdehyde. (S)-3-Hydroxyisobutyrate + NAD+ <=> (S)-Methylmalonate semialdehyde + NADH + H+ (R05066, EC 1.1.1.31). Catalysed by 3-hydroxyisobutyrate dehydrogenase: SMD11_0628, SMD11_6374.
  (S)-Methylmalonate semialdehyde => Methylmalonate. (S)-Methylmalonate semialdehyde + NAD+ + H2O <=> Methylmalonate + NADH + H+ (R03869, EC 1.2.1.3). Catalysed by aldehyde dehydrogenase (NAD+): SMD11_0431, SMD11_2586, SMD11_3058, SMD11_4764, SMD11_5313.
  3-Methylcrotonyl-CoA <=> 3-Hydroxyisovaleryl-CoA. 3-Hydroxyisovaleryl-CoA <=> 3-Methylcrotonyl-CoA + H2O (R04137, EC 4.2.1.17). Catalysed by enoyl-CoA hydratase: SMD11_2115, paaF; 3-hydroxyacyl-CoA dehydrogenase / enoyl-CoA hydratase / 3-hydroxybutyryl-CoA epimerase: fadJ.
  Acetoacetate => Acetoacetyl-CoA. ATP + Acetoacetate + CoA <=> AMP + Diphosphate + Acetoacetyl-CoA (R01357, EC 6.2.1.16). Catalysed by acetoacetyl-CoA synthetase: SMD11_5698.
  L-Valine <=> 3-Methyl-2-oxobutanoic acid. L-Valine + 2-Oxoglutarate <=> 3-Methyl-2-oxobutanoic acid + L-Glutamate (R01214, EC 2.6.1.42). Catalysed by branched-chain amino acid aminotransferase: SMD11_2037, SMD11_5486.
  L-Valine <=> 3-Methyl-2-oxobutanoic acid. L-Valine + H2O + NAD+ <=> 3-Methyl-2-oxobutanoic acid + Ammonia + NADH + H+ (R01434, EC 1.4.1.23). Catalysed by valine dehydrogenase (NAD+): vdh (SMD11_3646).
  2-Methyl-3-oxopropanoate => Propanoyl-CoA. 2-Methyl-3-oxopropanoate + CoA + NAD+ <=> Propanoyl-CoA + CO2 + NADH + H+ (R00922, EC 1.2.1.27). Catalysed by malonate-semialdehyde dehydrogenase (acetylating) / methylmalonate-semialdehyde dehydrogenase: mmsA (SMD11_4422).
  L-Isoleucine <=> (S)-3-Methyl-2-oxopentanoic acid. L-Isoleucine + 2-Oxoglutarate <=> (S)-3-Methyl-2-oxopentanoic acid + L-Glutamate (R02199, EC 2.6.1.42). Catalysed by branched-chain amino acid aminotransferase: SMD11_2037, SMD11_5486.
  L-3-Aminoisobutanoate <=> (S)-Methylmalonate semialdehyde. L-3-Aminoisobutanoate + 2-Oxoglutarate <=> (S)-Methylmalonate semialdehyde + L-Glutamate (R04188, EC 2.6.1.22). Catalysed by 4-aminobutyrate aminotransferase / (S)-3-amino-2-methylpropionate transaminase / 5-aminovalerate transaminase: gabT (SMD11_1913).

[Compounds on the reference map, across all species]
Acetyl-CoA; Thiamin diphosphate; Succinyl-CoA; Propanoyl-CoA; L-Leucine; 3-Methyl-2-oxobutanoic acid; Acetoacetate; L-Valine; 4-Methyl-2-oxopentanoate; Acetoacetyl-CoA; 2-Methyl-3-oxopropanoate; (S)-3-Hydroxy-3-methylglutaryl-CoA; L-Isoleucine; 2-Methylpropanoyl-CoA; (S)-3-Methyl-2-oxopentanoic acid; (S)-Methylmalonyl-CoA; (R)-3-Amino-2-methylpropanoate; (R)-Methylmalonyl-CoA; Methylmalonate; 3-Methylbutanoyl-CoA; 3-Methylcrotonyl-CoA; 3-Methylglutaconyl-CoA; L-3-Aminoisobutanoate; 2-Methylacetoacetyl-CoA; 2-Methylbut-2-enoyl-CoA; 2-Methylprop-2-enoyl-CoA; (2S,3S)-3-Hydroxy-2-methylbutanoyl-CoA; Branched chain fatty acid; 3-Hydroxyisovaleryl-CoA; (S)-3-Hydroxyisobutyryl-CoA; (S)-3-Hydroxyisobutyrate; (S)-Methylmalonate semialdehyde; Enzyme N6-(lipoyl)lysine; Enzyme N6-(dihydrolipoyl)lysine; 3-Methyl-1-hydroxybutyl-ThPP; [Dihydrolipoyllysine-residue (2-methylpropanoyl)transferase] S-(3-methylbutanoyl)dihydrolipoyllysine; 2-Methyl-1-hydroxypropyl-ThPP; [Dihydrolipoyllysine-residue (2-methylpropanoyl)transferase] S-(2-methylpropanoyl)dihydrolipoyllysine; 2-Methyl-1-hydroxybutyl-ThPP; [Dihydrolipoyllysine-residue (2-methylpropanoyl)transferase] S-(2-methylbutanoyl)dihydrolipoyllysine; (S)-2-Methylbutanoyl-CoA; 3-Hydroxyisovalerate

The pathway described above: Valine, leucine and isoleucine degradation - Streptomyces albireticuli
KEGG pathway salj00280
Class: Metabolism > Amino acid metabolism

[Modules complete in this genome]
  Propanoyl-CoA metabolism, propanoyl-CoA => succinyl-CoA (M00741)

[Related pathways]
  Citrate cycle (TCA cycle); Pyrimidine metabolism; Valine, leucine and isoleucine biosynthesis; Propanoate metabolism; Terpenoid backbone biosynthesis; Biosynthesis of type II polyketide backbone
